# Alanine, aspartate and glutamate metabolism - Natronomonas moolapensis
KEGG pathway nmo00250
Organism: Natronomonas moolapensis (Prokaryotes > Archaea > Methanobacteriota > Natronomonas)
Derived from the reference map by orthology, which does not show that the pathway is active here.
Class: Metabolism > Amino acid metabolism

Reactions:
* Succinate semialdehyde => Succinate. Succinate semialdehyde + NAD+ + H2O <=> Succinate + NADH + H+ (R00713, EC 1.2.1.16). Catalysed by succinate-semialdehyde dehydrogenase / glutarate-semialdehyde dehydrogenase: aldH1 (Nmlp_2162).
* Succinate semialdehyde => Succinate. Succinate semialdehyde + NADP+ + H2O <=> Succinate + NADPH + H+ (R00714, EC 1.2.1.16, 1.2.1.79). Catalysed by succinate-semialdehyde dehydrogenase / glutarate-semialdehyde dehydrogenase: aldH1.
* L-Glutamate <=> Ammonia + 2-Oxoglutarate. L-Glutamate + NAD+ + H2O <=> 2-Oxoglutarate + Ammonia + NADH + H+ (R00243, EC 1.4.1.3). Catalysed by glutamate dehydrogenase (NAD(P)+): gdhA (Nmlp_2833).
* L-Glutamate <=> Ammonia + 2-Oxoglutarate. L-Glutamate + NADP+ + H2O <=> 2-Oxoglutarate + Ammonia + NADPH + H+ (R00248, EC 1.4.1.3). Catalysed by glutamate dehydrogenase (NAD(P)+): gdhA.
* L-Glutamate => L-Glutamine. ATP + L-Glutamate + Ammonia <=> ADP + Orthophosphate + L-Glutamine (R00253, EC 6.3.1.2). Catalysed by glutamine synthetase: glnA (Nmlp_3817).
* L-Glutamine => Ammonia + L-Glutamate. L-Glutamine + H2O <=> L-Glutamate + Ammonia (R00256, EC 3.5.1.2, 6.3.5.5). Catalysed by carbamoyl-phosphate synthase large subunit: carB (Nmlp_3272); carbamoyl-phosphate synthase small subunit: carA (Nmlp_2164); phosphoribosylformylglycinamidine synthase subunit PurQ / glutaminase: purQ (Nmlp_3604).
* L-Glutamine => Carbamoyl phosphate. 2 ATP + L-Glutamine + HCO3- + H2O <=> 2 ADP + Orthophosphate + L-Glutamate + Carbamoyl phosphate (R00575, EC 6.3.5.5). Catalysed by carbamoyl-phosphate synthase large subunit: carB; carbamoyl-phosphate synthase small subunit: carA.
* L-Glutamine => 5-Phosphoribosylamine. 5-Phosphoribosylamine + Diphosphate + L-Glutamate <=> L-Glutamine + 5-Phospho-alpha-D-ribose 1-diphosphate + H2O (R01072, EC 2.4.2.14). Catalysed by amidophosphoribosyltransferase: purF (Nmlp_1810).
* Pyruvate => L-Alanine. L-Alanine + NAD+ + H2O <=> Pyruvate + Ammonia + NADH + H+ (R00396, EC 1.4.1.1). Catalysed by alanine dehydrogenase: ala (Nmlp_3557).
* L-Aspartate <=> Oxaloacetate. L-Aspartate + 2-Oxoglutarate <=> Oxaloacetate + L-Glutamate (R00355, EC 2.6.1.1). Catalysed by aspartate aminotransferase: aspC3 (Nmlp_1951), aspC2 (Nmlp_3512).
* L-Aspartate => Oxaloacetate. L-Aspartate + H2O + Oxygen <=> Oxaloacetate + Ammonia + Hydrogen peroxide (R00357, EC 1.4.3.16). Catalysed by L-aspartate oxidase: nadB (Nmlp_2409).
* L-Asparagine => L-Aspartate. L-Asparagine + H2O <=> L-Aspartate + Ammonia (R00485, EC 3.5.1.1). Catalysed by L-asparaginase: ansB (Nmlp_3085).
* L-Aspartate <=> L-Asparagine. ATP + L-Aspartate + L-Glutamine + H2O <=> AMP + Diphosphate + L-Asparagine + L-Glutamate (R00578, EC 6.3.5.4). Catalysed by asparagine synthase (glutamine-hydrolysing): asnB (Nmlp_1650).
* L-Aspartate => N6-(1,2-Dicarboxyethyl)-AMP. GTP + IMP + L-Aspartate <=> GDP + Orthophosphate + N6-(1,2-Dicarboxyethyl)-AMP (R01135, EC 6.3.4.4). Catalysed by adenylosuccinate synthase: purA (Nmlp_1465).
* N6-(1,2-Dicarboxyethyl)-AMP => Fumarate. N6-(1,2-Dicarboxyethyl)-AMP <=> Fumarate + AMP (R01083, EC 4.3.2.2). Catalysed by adenylosuccinate lyase: purB (Nmlp_2996).
* L-Aspartate => N-Carbamoyl-L-aspartate. Carbamoyl phosphate + L-Aspartate <=> Orthophosphate + N-Carbamoyl-L-aspartate (R01397, EC 2.1.3.2). Catalysed by aspartate carbamoyltransferase catalytic subunit: pyrB (Nmlp_3007); aspartate carbamoyltransferase regulatory subunit: pyrI (Nmlp_3008).
* L-Aspartate => N-(L-Arginino)succinate. ATP + L-Citrulline + L-Aspartate <=> AMP + Diphosphate + N-(L-Arginino)succinate (R01954, EC 6.3.4.5). Catalysed by argininosuccinate synthase: argG (Nmlp_1246).
* N-(L-Arginino)succinate => Fumarate. N-(L-Arginino)succinate <=> Fumarate + L-Arginine (R01086, EC 4.3.2.1). Catalysed by argininosuccinate lyase: argH (Nmlp_1245).
